Pentose and glucuronate interconversion in Bordetella genomosp. 5

Class: Carbohydrate metabolism. Proteins placed by automatic annotation (unreviewed entries).

Member: mannonate dehydratase (EC 4.2.1.8). Genes: CAL25_15010 (A0A261TI72)
  D-mannonate = 2-dehydro-3-deoxy-D-gluconate + H2O [RHEA:20097]
